Organism: Micromonospora arborensis. Proteins placed by automatic annotation (unreviewed entries).

Member: 6-carboxytetrahydropterin synthase (EC 4.1.2.50). Genes: C7C45_31065 (A0A318NET1)
  7,8-dihydroneopterin 3'-triphosphate + H2O = 6-carboxy-5,6,7,8-tetrahydropterin + triphosphate + acetaldehyde + 2 H(+) [RHEA:27966]

Pathway: 7-cyano-7-deazaguanine biosynthesis (purine metabolism) in Micromonospora arborensis.
